Thiamine metabolism - Siccibacter colletis
KEGG pathway scol00730
Organism: Siccibacter colletis (Prokaryotes > Bacteria > Enterobacteria > Siccibacter)
Genes are placed on KEGG's reference pathway by orthology. The organism may not use every step.
Class: Metabolism > Metabolism of cofactors and vitamins

Thiamine biosynthesis, prokaryotes, AIR (+ DXP/tyrosine) => TMP/TPP (module M00127, complete in this genome):
1) Sulfur-carrier protein => Adenylyl-[sulfur-carrier protein]. Sulfur-carrier protein + ATP <=> Adenylyl-[sulfur-carrier protein] + Diphosphate (R07459, EC 2.7.7.73). Catalysed by sulfur carrier protein ThiS adenylyltransferase: KFZ77_17980.
2) Adenylyl-[sulfur-carrier protein] => Thiocarboxy-[sulfur-carrier protein]. [Enzyme]-S-sulfanylcysteine + Adenylyl-[sulfur-carrier protein] + Reduced acceptor <=> AMP + Thiocarboxy-[sulfur-carrier protein] + [Enzyme]-cysteine + Acceptor (R07461, EC 2.8.1.4). Catalysed by tRNA uracil 4-sulfurtransferase: thiI (KFZ77_04510).
3) New starting compound: L-Tyrosine => Iminoglycine. L-Tyrosine + S-Adenosyl-L-methionine + Reduced acceptor <=> Iminoglycine + 4-Cresol + 5'-Deoxyadenosine + L-Methionine + Acceptor (R10246, EC 4.1.99.19). Catalysed by 2-iminoacetate synthase: thiH (KFZ77_17995).
4) 1-Deoxy-D-xylulose 5-phosphate + Iminoglycine + Thiocarboxy-[sulfur-carrier protein] => 2-[(2R,5Z)-2-Carboxy-4-methylthiazol-5(2H)-ylidene]ethyl phosphate. 1-Deoxy-D-xylulose 5-phosphate + Iminoglycine + Thiocarboxy-[sulfur-carrier protein] <=> 2-[(2R,5Z)-2-Carboxy-4-methylthiazol-5(2H)-ylidene]ethyl phosphate + Sulfur-carrier protein + 2 H2O (R10247, EC 2.8.1.10). Catalysed by thiazole synthase: thiG (KFZ77_17990).
5) 2-[(2R,5Z)-2-Carboxy-4-methylthiazol-5(2H)-ylidene]ethyl phosphate => 2-(2-Carboxy-4-methylthiazol-5-yl)ethyl phosphate. Reaction R09977. No gene is listed for this step.
6) New starting compound: Aminoimidazole ribotide => 4-Amino-2-methyl-5-(phosphooxymethyl)pyrimidine. Aminoimidazole ribotide + S-Adenosyl-L-methionine <=> 4-Amino-2-methyl-5-(phosphooxymethyl)pyrimidine + 5'-Deoxyadenosine + L-Methionine + Formate + CO (R03472, EC 4.1.99.17). Catalysed by phosphomethylpyrimidine synthase: thiC (KFZ77_17970).
7) 4-Amino-2-methyl-5-(phosphooxymethyl)pyrimidine => 4-Amino-5-hydroxymethyl-2-methylpyrimidine diphosphate. ATP + 4-Amino-2-methyl-5-(phosphooxymethyl)pyrimidine <=> ADP + 4-Amino-5-hydroxymethyl-2-methylpyrimidine diphosphate (R04509, EC 2.7.4.7). Catalysed by hydroxymethylpyrimidine/phosphomethylpyrimidine kinase: thiD (KFZ77_12960).
8) 4-Amino-5-hydroxymethyl-2-methylpyrimidine diphosphate + 2-(2-Carboxy-4-methylthiazol-5-yl)ethyl phosphate => Thiamin monophosphate. 4-Amino-5-hydroxymethyl-2-methylpyrimidine diphosphate + 2-(2-Carboxy-4-methylthiazol-5-yl)ethyl phosphate <=> Thiamin monophosphate + Diphosphate + CO2 (R10712, EC 2.5.1.3). Catalysed by thiamine-phosphate pyrophosphorylase: thiE (KFZ77_17975).
9) Thiamin monophosphate => Thiamin diphosphate. ATP + Thiamin monophosphate <=> ADP + Thiamin diphosphate (R00617, EC 2.7.4.16). Catalysed by thiamine-monophosphate kinase: thiL (KFZ77_04485).

Thiamine salvage pathway, HMP/HET => TMP (module M00899, complete in this genome):
1) 5-(2-Hydroxyethyl)-4-methylthiazole => 4-Methyl-5-(2-phosphooxyethyl)thiazole. ATP + 5-(2-Hydroxyethyl)-4-methylthiazole <=> ADP + 4-Methyl-5-(2-phosphooxyethyl)thiazole (R04448, EC 2.7.1.50). Catalysed by hydroxyethylthiazole kinase: thiM (KFZ77_12965).
2) New starting compound: 4-Amino-5-hydroxymethyl-2-methylpyrimidine => 4-Amino-2-methyl-5-(phosphooxymethyl)pyrimidine. ATP + 4-Amino-5-hydroxymethyl-2-methylpyrimidine <=> ADP + 4-Amino-2-methyl-5-(phosphooxymethyl)pyrimidine (R03471, EC 2.7.1.49). Catalysed by hydroxymethylpyrimidine/phosphomethylpyrimidine kinase: thiD.
3) 4-Amino-2-methyl-5-(phosphooxymethyl)pyrimidine => 4-Amino-5-hydroxymethyl-2-methylpyrimidine diphosphate. Reaction R04509 (thiD), as in step 7 of module M00127.
4) 4-Amino-5-hydroxymethyl-2-methylpyrimidine diphosphate + 4-Methyl-5-(2-phosphooxyethyl)thiazole => Thiamin monophosphate. 4-Amino-5-hydroxymethyl-2-methylpyrimidine diphosphate + 4-Methyl-5-(2-phosphooxyethyl)thiazole <=> Diphosphate + Thiamin monophosphate (R03223, EC 2.5.1.3). Catalysed by thiamine-phosphate pyrophosphorylase: thiE.

Further reactions:
- Thiamin monophosphate => Thiamine. Thiamin monophosphate + H2O <=> Thiamine + Orthophosphate (R02135, EC 3.1.3.100). Catalysed by ribosome biogenesis GTPase / thiamine phosphate phosphatase: rsgA (KFZ77_17360).
- Thiamin diphosphate => Thiamin monophosphate. Thiamin diphosphate + H2O <=> Thiamin monophosphate + Orthophosphate (R00615, EC 3.6.1.-). Catalysed by ribosome biogenesis GTPase / thiamine phosphate phosphatase: rsgA.
- Thiamin diphosphate => Thiamin triphosphate. Thiamin diphosphate + ADP <=> Thiamin triphosphate + AMP (R11319, EC 2.7.4.3). Catalysed by adenylate kinase: adk (KFZ77_04835).
- Thiamine => Thiamin monophosphate. ATP + Thiamine <=> ADP + Thiamin monophosphate (R02134, EC 2.7.1.89). Catalysed by thiamine kinase: thiK (KFZ77_07390).
- D-Glyceraldehyde 3-phosphate + Pyruvate => 1-Deoxy-D-xylulose 5-phosphate. Pyruvate + D-Glyceraldehyde 3-phosphate <=> 1-Deoxy-D-xylulose 5-phosphate + CO2 (R05636, EC 2.2.1.7). Catalysed by 1-deoxy-D-xylulose-5-phosphate synthase: dxs (KFZ77_04495).
- [Enzyme]-cysteine + L-Cysteine => [Enzyme]-S-sulfanylcysteine. [Enzyme]-cysteine + L-Cysteine <=> [Enzyme]-S-sulfanylcysteine + L-Alanine (R07460, EC 2.8.1.7). Catalysed by cysteine desulfurase: KFZ77_14380.

Modules complete in this genome:
- Thiamine biosynthesis, prokaryotes, AIR (+ DXP/tyrosine) => TMP/TPP (M00127)
- Thiamine salvage pathway, HMP/HET => TMP (M00899)
